A KEGG organism pathway
Organism: Arcanobacterium canis (Prokaryotes > Bacteria > Actinomycetota > Arcanobacterium)
Derived from the reference map by orthology, which does not show that the pathway is active here.

Genes
  secD (P7079_04460): protein translocase subunit SecD [K03072]
  secF (P7079_04455): protein translocase subunit SecF [K03074]
  secE (P7079_01985): preprotein translocase subunit SecE [K03073]
  secG (P7079_04110): preprotein translocase subunit SecG [K03075]
  secY (P7079_02170): preprotein translocase subunit SecY [K03076]
  yajC (P7079_04465): preprotein translocase subunit YajC [K03210]
  yidC (P7079_08430): membrane protein insertase YidC [K03217]
  secA (P7079_06665): preprotein translocase subunit SecA [K03070; EC 7.4.2.8]
  ftsY (P7079_05585): signal recognition particle-docking protein FtsY [K03110]
  ffh (P7079_05580): signal recognition particle protein [K03106; EC 3.6.5.4]
  tatA (P7079_03870): twin-arginine translocase TatA/TatE family subunit [K03116]
  P7079_03875: twin-arginine translocase subunit TatC [K03118]

Name of this pathway: Bacterial secretion system - Arcanobacterium canis
KEGG pathway acas03070
Class: Environmental Information Processing > Membrane transport
